Creatine biosynthesis in Pan paniscus

Class: Amine and polyamine biosynthesis. Proteins placed by automatic annotation (unreviewed entries).

Sub-pathway: creatine from L-arginine and glycine
Step 1 of 2: glycine amidinotransferase (EC 2.1.4.1). Genes: ENSPPAG00000044131.1 (A0A2R9CTN1)
  L-arginine + glycine = guanidinoacetate + L-ornithine [RHEA:13201]
  taurine + L-arginine = taurocyamine + L-ornithine [RHEA:75947]
  beta-alanine + L-arginine = 3-guanidinopropanoate + L-ornithine [RHEA:75943]
  4-aminobutanoate + L-arginine = 4-guanidinobutanoate + L-ornithine [RHEA:75939]
Step 2 of 2: guanidinoacetate N-methyltransferase (EC 2.1.1.2). Genes: ENSPPAG00000039491.1 (A0A2R9BU93)
  guanidinoacetate + S-adenosyl-L-methionine = creatine + S-adenosyl-L-homocysteine + H(+) [RHEA:10656]
